Pathway: beta-Alanine metabolism - Eleftheria terrae
KEGG pathway etb00410
Organism: Eleftheria terrae (Prokaryotes > Bacteria > Betaproteobacteria > Eleftheria)
Genes are placed on KEGG's reference pathway by orthology. The organism may not use every step.
Class: Metabolism > Metabolism of other amino acids

## Pyrimidine degradation, uracil => beta-alanine, thymine => 3-aminoisobutanoate (module M00046, complete in this genome)
Step 1: Uracil <=> 5,6-Dihydrouracil. 5,6-Dihydrouracil + NAD+ <=> Uracil + NADH + H+ (R00977, EC 1.3.1.1). Catalysed by dihydropyrimidine dehydrogenase (NAD+) subunit PreT: N7L95_20995; dihydropyrimidine dehydrogenase (NAD+) subunit PreA: preA (N7L95_20990).
Step 2: 5,6-Dihydrouracil <=> 3-Ureidopropionate. 5,6-Dihydrouracil + H2O <=> 3-Ureidopropionate (R02269, EC 3.5.2.2). Catalysed by dihydropyrimidinase: hydA (N7L95_20980).
Step 3: 3-Ureidopropionate <=> beta-Alanine. 3-Ureidopropionate + H2O <=> beta-Alanine + CO2 + Ammonia (R00905, EC 3.5.1.6). Catalysed by beta-ureidopropionase / N-carbamoyl-L-amino-acid hydrolase: uraD (N7L95_09310), uraD (N7L95_11940), N7L95_20975.
Step 4: New starting compound: Thymine => (R)-5,6-Dihydrothymine. (R)-5,6-Dihydrothymine + NAD+ <=> Thymine + NADH + H+ (R11026, EC 1.3.1.1). Catalysed by dihydropyrimidine dehydrogenase (NAD+) subunit PreT: N7L95_20995; dihydropyrimidine dehydrogenase (NAD+) subunit PreA: preA.
Step 5: (R)-5,6-Dihydrothymine => (R)-3-Ureidoisobutyrate. (R)-5,6-Dihydrothymine + H2O <=> (R)-3-Ureidoisobutyrate (R03055, EC 3.5.2.2). Catalysed by dihydropyrimidinase: hydA.
Step 6: (R)-3-Ureidoisobutyrate => (R)-3-Amino-2-methylpropanoate. (R)-3-Ureidoisobutyrate + H2O <=> (R)-3-Amino-2-methylpropanoate + CO2 + Ammonia (R04666, EC 3.5.1.6). Catalysed by beta-ureidopropionase / N-carbamoyl-L-amino-acid hydrolase: uraD, N7L95_20975.

## Further reactions
- Propanoyl-CoA <=> Propenoyl-CoA. Electron-transferring flavoprotein + Propanoyl-CoA <=> Reduced electron-transferring flavoprotein + Propenoyl-CoA (R04432, EC 1.3.8.1). Catalysed by butyryl-CoA dehydrogenase: N7L95_10830.
- Propenoyl-CoA <=> 3-Hydroxypropionyl-CoA. 3-Hydroxypropionyl-CoA <=> Propenoyl-CoA + H2O (R03045, EC 4.2.1.17). Catalysed by enoyl-CoA hydratase: N7L95_09620; 3-hydroxyacyl-CoA dehydrogenase / enoyl-CoA hydratase / 3-hydroxybutyryl-CoA epimerase: N7L95_24730.
- 3-Oxopropanoate => Acetyl-CoA. 3-Oxopropanoate + CoA + NAD+ <=> Acetyl-CoA + CO2 + NADH + H+ (R00705, EC 1.2.1.18, 1.2.1.27). Catalysed by malonate-semialdehyde dehydrogenase (acetylating) / methylmalonate-semialdehyde dehydrogenase: N7L95_15935.
- 3-Oxopropanoate => Acetyl-CoA. 3-Oxopropanoate + CoA + NADP+ <=> Acetyl-CoA + CO2 + NADPH + H+ (R00706, EC 1.2.1.18). Catalysed by malonate-semialdehyde dehydrogenase (acetylating) / methylmalonate-semialdehyde dehydrogenase: N7L95_15935.
- 3-Oxopropanoate <=> beta-Alanine. L-Alanine + 3-Oxopropanoate <=> Pyruvate + beta-Alanine (R00907, EC 2.6.1.18). Catalysed by beta-alanine--pyruvate transaminase: N7L95_01195.
- beta-Alanine => Pantothenate. ATP + (R)-Pantoate + beta-Alanine <=> AMP + Diphosphate + Pantothenate (R02473, EC 6.3.2.1). Catalysed by pantoate--beta-alanine ligase: panC (N7L95_21025).
- L-Aspartate => beta-Alanine. L-Aspartate <=> beta-Alanine + CO2 (R00489, EC 4.1.1.11). Catalysed by aspartate 1-decarboxylase: N7L95_14610.
- 4-Aminobutyraldehyde => 4-Aminobutanoate. 4-Aminobutyraldehyde + NAD+ + H2O <=> 4-Aminobutanoate + NADH + H+ (R02549, EC 1.2.1.19). Catalysed by aminobutyraldehyde dehydrogenase: N7L95_27805.

## Modules complete in this genome
- Pyrimidine degradation, uracil => beta-alanine, thymine => 3-aminoisobutanoate (M00046)
